(S)-3-hydroxy-3-methylglutaryl-CoA degradation in Thalassospira alkalitolerans

Class: Metabolic intermediate metabolism. Proteins placed by automatic annotation (unreviewed entries).

Sub-pathway: acetoacetate from (S)-3-hydroxy-3-methylglutaryl-CoA
Step 1 of 1: hydroxymethylglutaryl-CoA lyase (EC 4.1.3.4). Genes: TALK_18365 (A0A1Y2L792)
  (3S)-3-hydroxy-3-methylglutaryl-CoA = acetoacetate + acetyl-CoA [RHEA:24404]
